Pathway: Limonene and pinene degradation - Jatrophihabitans cynanchi
KEGG pathway jcy00903
Organism: Jatrophihabitans cynanchi (Prokaryotes > Bacteria > Actinomycetota > Jatrophihabitans)
Genes are placed on KEGG's reference pathway by orthology. The organism may not use every step.
Only part of this genome's gene assignments is listed here.
Class: Metabolism > Metabolism of terpenoids and polyketides

## Reactions
- (3S,6R)-6-Isopropenyl-3-methyl-2-oxo-oxepanone => (5R)-6-Hydroxy-5-isopropenyl-2-methylhexanoate. (3S,6R)-6-Isopropenyl-3-methyl-2-oxo-oxepanone + H2O <=> (5R)-6-Hydroxy-5-isopropenyl-2-methylhexanoate (R06391, EC 3.1.1.83). Catalysed by epsilon-lactone hydrolase: M6B22_10365.
- (4R,7R)-4-Isopropenyl-7-methyl-2-oxo-oxepanone => (3R)-6-Hydroxy-3-isopropenyl-heptanoate. (4R,7R)-4-Isopropenyl-7-methyl-2-oxo-oxepanone + H2O <=> (3R)-6-Hydroxy-3-isopropenyl-heptanoate (R06390, EC 3.1.1.83). Catalysed by epsilon-lactone hydrolase: M6B22_10365.
- Perillyl aldehyde => Perillic acid. Perillyl aldehyde + H2O + NAD+ <=> Perillic acid + NADH + H+ (R06366, EC 1.2.1.3). Catalysed by aldehyde dehydrogenase (NAD+): M6B22_08125, M6B22_09500, M6B22_09580, M6B22_10200.
- (3S,6S)-6-Isopropenyl-3-methyl-2-oxo-oxepanone => (5S)-6-Hydroxy-5-isopropenyl-2-methylhexanoate. (3S,6S)-6-Isopropenyl-3-methyl-2-oxo-oxepanone + H2O <=> (5S)-6-Hydroxy-5-isopropenyl-2-methylhexanoate (R06393, EC 3.1.1.83). Catalysed by epsilon-lactone hydrolase: M6B22_10365.
- (4S,7R)-4-Isopropenyl-7-methyl-2-oxo-oxepanone => (3S)-6-Hydroxy-3-isopropenyl-heptanoate. (4S,7R)-4-Isopropenyl-7-methyl-2-oxo-oxepanone + H2O <=> (3S)-6-Hydroxy-3-isopropenyl-heptanoate (R06392, EC 3.1.1.83). Catalysed by epsilon-lactone hydrolase: M6B22_10365.
- Limonene-1,2-epoxide => Limonene-1,2-diol. Limonene-1,2-epoxide + H2O <=> Limonene-1,2-diol (R05784, EC 3.3.2.8). Catalysed by limonene-1,2-epoxide hydrolase: M6B22_01475.
- (4S)-Limonene-1,2-epoxide => (1R,2R,4S)-Limonene-1,2-diol. (4S)-Limonene-1,2-epoxide + H2O <=> (1R,2R,4S)-Limonene-1,2-diol (R09387, EC 3.3.2.8). Catalysed by limonene-1,2-epoxide hydrolase: M6B22_01475.
